Solute transport > carrier-mediated transport > CDF superfamily
Oryza sativa ssp. japonica, MapMan bin assignment (PLAZA 5.0)

Identifier: 24.2.9
Parent bin: Solute transport > carrier-mediated transport
Child terms with annotated genes: Solute transport > carrier-mediated transport > CDF superfamily > CaCA family (16); Solute transport > carrier-mediated transport > CDF superfamily > CDF family (10)

Solute transport > carrier-mediated transport > CDF superfamily > CaCA family (16):
LOC4351058 LOC4339806 LOC4331825 LOC4324573 LOC4348706 LOC4333044 LOC4349770 LOC9269067 LOC107276477 LOC4352835 LOC9271552 NCL1 LOC4330140 LOC4337242 LOC4333615 LOC4328874

Solute transport > carrier-mediated transport > CDF superfamily > CDF family (10):
LOC4325974 LOC4327371 LOC4330894 LOC4331262 LOC4332125 LOC4332819 LOC4337694 LOC4339024 LOC4345598 LOC9269174
